A KEGG organism pathway
Organism: Verticillium alfalfae (Eukaryotes > Fungi > Ascomycetes > Sordariomycetes)
Derived from the reference map by orthology, which does not show that the pathway is active here.

Genes
  VDBG_04724: N-glycosylase/DNA lyase [K03660; EC 3.2.2.-, 4.2.99.18]
  VDBG_00596: DNA base excision repair N-glycosylase [K10773; EC 3.2.2.-, 4.2.99.18]
  VDBG_03714: uracil-DNA glycosylase [K03648; EC 3.2.2.27]
  VDBG_03380: A/G-specific adenine DNA glycosylase [K03575; EC 3.2.2.31]
  VDBG_07391: G/U mismatch-specific uracil DNA glycosylase [K20813; EC 3.2.2.29]
  VDBG_05893: DNA-(apurinic or apyrimidinic site) lyase [K10771; EC 3.1.11.2]
  VDBG_02956: bifunctional polynucleotide phosphatase/kinase [K08073; EC 3.1.3.32, 2.7.1.78]
  VDBG_00887: tyrosyl-DNA phosphodiesterase [K10862; EC 3.1.4.-]
  VDBG_06499: poly polymerase 2 ADP-ribosyltransferase 2 [K28005; EC 2.4.2.30]
  VDBG_00048: hypothetical protein [K10863; EC 3.6.1.70, 3.6.1.71, 3.6.1.72]
  VDBG_06836: DNA polymerase gamma [K02332; EC 2.7.7.7]
  VDBG_00052: DNA polymerase delta catalytic subunit [K02327; EC 2.7.7.7]
  VDBG_03362: DNA polymerase subunit delta-2 [K02328]
  VDBG_05542: hypothetical protein [K03505]
  VDBG_03087: DNA polymerase epsilon catalytic subunit A [K02324; EC 2.7.7.7]
  VDBG_00330: DNA polymerase epsilon subunit B [K02325; EC 2.7.7.7]
  VDBG_04775: proliferating cell nuclear antigen [K04802]
  VDBG_05409: replication factor C subunit 1 [K10754]
  VDBG_00185: replication factor C subunit 4 [K10755]
  VDBG_05408: replication factor C subunit 5 [K10756]
  VDBG_05704: replication factor C subunit 3 [K10756]
  VDBG_03519: DNA-repair protein rad2 [K04799; EC 3.1.-.-]
  VDBG_08697: DNA ligase [K10747; EC 6.5.1.1, 6.5.1.6, 6.5.1.7]
  VDBG_07996: formamidopyrimidine-DNA glycosylase [K10563; EC 3.2.2.23, 4.2.99.18]

This pathway is Base excision repair - Verticillium alfalfae.
KEGG pathway val03410
Class: Genetic Information Processing > Replication and repair
